Hexose metabolism in [Enterobacter] lignolyticus SCF1

Class: Carbohydrate metabolism. Proteins placed by automatic annotation (unreviewed entries).

Member: aldose 1-epimerase (EC 5.1.3.3). Genes: Entcl_3074 (E3G3R4)
  alpha-D-glucose = beta-D-glucose [RHEA:10264]
